Sulfur metabolism in Mycobacterium arosiense ATCC BAA 1401 DSM 45069
Subsystem of EMBL GEMs Mycobacterium arosiense ATCC BAA 1401 DSM 45069, a genome-scale metabolic model of Mycobacterium arosiense ATCC BAA 1401 DSM 45069. It holds 7 reactions and 4 genes.
The model file names no subsystems; reactions are grouped by the subsystem or pathway that their identifiers have in BiGG, VMH, KEGG or MetaCyc, so a group may be only a fragment of its pathway.

- Reduced FMN + O2 + Taurine => Aminoacetaldehyde + FMN + H+ + H2O + Sulfite in the cytosol. FMNH2 dependent monooxygenase, encoded by WP_083066976.1.
- Aminoacetaldehyde + H2O + Nicotinamide adenine dinucleotide => Glycine + 2 H+ + Nicotinamide adenine dinucleotide - reduced in the cytosol. Aminoacetaldehyde oxidation, encoded by WP_083066122.1.
- 5 H+ + 3 Nicotinamide adenine dinucleotide phosphate - reduced + Sulfite => 3 H2O + Hydrogen sulfide + 3 Nicotinamide adenine dinucleotide phosphate in the cytosol. Sulfite reductase (NADPH2) (EC 1.8.1.2), no gene assigned.
- 2 Reduced glutathione + Thiosulfate <=> Oxidized glutathione + Hydrogen sulfide + Sulfite in the cytosol. Thiosulfate Reductase (EC 2.8.1.3), no gene assigned.
- H2O + Bimane conjugated mycothiol (mtb) => 1D-myo-inositol 2-deoxy-D-glucopyranoside + Acetyl-cystine-bimane in the cytosol. MSHAMID, encoded by WP_083065930.1.
- Acetyl-CoA + Cys-1D-myo-inositol 2-deoxy-D-glucopyranoside => Coenzyme A + Mycothiol (reduced) in the cytosol. Mycothiol synthase, encoded by WP_083064891.1.
- 3 H2O + 3 Nicotinamide adenine dinucleotide phosphate + Methanethiol <=> 4 H+ + Methanesulfonate + 3 Nicotinamide adenine dinucleotide phosphate - reduced in the cytosol. Metanesulfonate reductase  NADPH2 (EC 1.8.2.2), no gene assigned.

Genes: WP_083066122.1, WP_083066976.1, WP_083065930.1, WP_083064891.1